Organism: Flammeovirga pacifica. Proteins placed by automatic annotation (unreviewed entries).

Sub-pathway: malonyl-CoA from acetyl-CoA
Step 1 of 1: biotin carboxylase (EC 6.3.4.14). Genes: NH26_03740 (A0A1S1YWW5)
  N(6)-biotinyl-L-lysyl-[protein] + hydrogencarbonate + ATP = N(6)-carboxybiotinyl-L-lysyl-[protein] + ADP + phosphate + H(+) [RHEA:13501]
Step 1 of 1: acetyl-CoA carboxytransferase (EC 2.1.3.15). Genes: accA (NH26_10710, A0A1S1Z0T1), accD (NH26_17865, A0A1S1Z4C1)
  N(6)-carboxybiotinyl-L-lysyl-[protein] + acetyl-CoA = N(6)-biotinyl-L-lysyl-[protein] + malonyl-CoA [RHEA:54728]

Pathway: malonyl-CoA biosynthesis (lipid metabolism) in Flammeovirga pacifica.
